A KEGG organism pathway
Organism: Telluria mixta (Prokaryotes > Bacteria > Betaproteobacteria > Telluria)
Genes are placed on KEGG's reference pathway by orthology. The organism may not use every step.

Reaction sequence 1
Step 1: Pyruvate + Thiamin diphosphate => 2-(alpha-Hydroxyethyl)thiamine diphosphate. Pyruvate + Thiamin diphosphate <=> 2-(alpha-Hydroxyethyl)thiamine diphosphate + CO2 (R00014, EC 1.2.4.1). Catalysed by pyruvate dehydrogenase E1 component: aceE (P0M04_14265).
Step 2: 2-(alpha-Hydroxyethyl)thiamine diphosphate + Enzyme N6-(lipoyl)lysine <=> [Dihydrolipoyllysine-residue acetyltransferase] S-acetyldihydrolipoyllysine + Thiamin diphosphate (R03270, EC 1.2.4.1). Catalysed by pyruvate dehydrogenase E1 component: aceE.
Step 3: [Dihydrolipoyllysine-residue acetyltransferase] S-acetyldihydrolipoyllysine <=> Acetyl-CoA + Enzyme N6-(dihydrolipoyl)lysine. Acetyl-CoA + Enzyme N6-(dihydrolipoyl)lysine <=> CoA + [Dihydrolipoyllysine-residue acetyltransferase] S-acetyldihydrolipoyllysine (R02569, EC 2.3.1.12). Catalysed by pyruvate dehydrogenase E2 component (dihydrolipoyllysine-residue acetyltransferase): aceF (P0M04_14270).
- Alternative to steps 1-3: Pyruvate => Acetyl-CoA. Pyruvate + CoA + NAD+ <=> Acetyl-CoA + CO2 + NADH + H+ (R00209, EC 1.2.1.104). Catalysed by pyruvate dehydrogenase E1 component: aceE; dihydrolipoyl dehydrogenase: P0M04_09975, lpdA (P0M04_14275), lpdA (P0M04_17405), lpdA (P0M04_25715); pyruvate dehydrogenase E2 component (dihydrolipoyllysine-residue acetyltransferase): aceF.
Step 4: Enzyme N6-(dihydrolipoyl)lysine <=> Enzyme N6-(lipoyl)lysine. Enzyme N6-(dihydrolipoyl)lysine + NAD+ <=> Enzyme N6-(lipoyl)lysine + NADH + H+ (R07618, EC 1.8.1.4). Catalysed by dihydrolipoyl dehydrogenase: P0M04_09975, lpdA.

Reaction sequence 2
Step 1: Acetyl-CoA <=> Acetyl phosphate. Acetyl-CoA + Orthophosphate <=> CoA + Acetyl phosphate (R00230, EC 2.3.1.8). Catalysed by phosphate acetyltransferase: P0M04_22645.
Step 2: Acetyl phosphate <=> Acetate. ATP + Acetate <=> ADP + Acetyl phosphate (R00315, EC 2.7.2.1). Catalysed by acetate kinase: P0M04_22640.

Reaction sequence 3
Step 1: Phosphoenolpyruvate + CO2 => Oxaloacetate. Orthophosphate + Oxaloacetate <=> H2O + Phosphoenolpyruvate + CO2 (R00345, EC 4.1.1.31). Catalysed by phosphoenolpyruvate carboxylase: ppc (P0M04_16990), ppc (P0M04_31835).
Step 2: Oxaloacetate <=> (S)-Malate. (S)-Malate + NAD+ <=> Oxaloacetate + NADH + H+ (R00342, EC 1.1.1.37). Catalysed by malate dehydrogenase: P0M04_17160.

Further reactions
- (S)-Malate <=> Pyruvate + CO2. (S)-Malate + NADP+ <=> Pyruvate + CO2 + NADPH + H+ (R00216, EC 1.1.1.40). Catalysed by malate dehydrogenase (oxaloacetate-decarboxylating)(NADP+): P0M04_12000, P0M04_23955.
- Pyruvate <=> Phosphoenolpyruvate. ATP + Pyruvate + H2O <=> AMP + Phosphoenolpyruvate + Orthophosphate (R00199, EC 2.7.9.2). Catalysed by pyruvate, water dikinase: ppsA (P0M04_19300), ppsA (P0M04_21840).
- Phosphoenolpyruvate => Pyruvate. ATP + Pyruvate <=> ADP + Phosphoenolpyruvate (R00200, EC 2.7.1.40). Catalysed by pyruvate kinase: pyk (P0M04_11850), pyk (P0M04_23065).
- Acetate <=> Acetyl adenylate. ATP + Acetate <=> Diphosphate + Acetyl adenylate (R00316, EC 6.2.1.1). Catalysed by acetyl-CoA synthetase: acs (P0M04_01840), P0M04_20430.
- Acetyl adenylate <=> Acetyl-CoA. Acetyl adenylate + CoA <=> AMP + Acetyl-CoA (R00236, EC 6.2.1.1). Catalysed by acetyl-CoA synthetase: acs, P0M04_20430.
- Acetyl-CoA => Acetoacetyl-CoA. 2 Acetyl-CoA <=> CoA + Acetoacetyl-CoA (R00238, EC 2.3.1.9). Catalysed by acetyl-CoA C-acetyltransferase: P0M04_08520, P0M04_09660, P0M04_09695, P0M04_22200.
- Acetyl-CoA => (S)-Malate. (S)-Malate + CoA <=> Acetyl-CoA + H2O + Glyoxylate (R00472, EC 2.3.3.9). Catalysed by malate synthase: aceB (P0M04_27485).
- Pyruvate => Acetate. Pyruvate + Ubiquinone + H2O <=> Acetate + Ubiquinol + CO2 (R03145, EC 1.2.5.1). Catalysed by pyruvate dehydrogenase (quinone): P0M04_29410.
- Acetate <=> Acetyl-CoA. Succinyl-CoA + Acetate <=> Acetyl-CoA + Succinate (R10343, EC 2.8.3.18). Catalysed by succinyl-CoA:acetate CoA-transferase: P0M04_05635.
- Acetyl-CoA => Malonyl-CoA. ATP + Acetyl-CoA + HCO3- <=> ADP + Orthophosphate + Malonyl-CoA (R00742, EC 6.4.1.2). Catalysed by acetyl-CoA carboxylase, biotin carboxylase subunit: accC (P0M04_12805); acetyl-CoA carboxylase carboxyl transferase subunit alpha: P0M04_30765; acetyl-CoA carboxylase carboxyl transferase subunit beta: accD (P0M04_16690); acetyl-CoA carboxylase biotin carboxyl carrier protein: accB (P0M04_12810).
- Acetyl-CoA => alpha-Isopropylmalate. alpha-Isopropylmalate + CoA <=> Acetyl-CoA + 3-Methyl-2-oxobutanoic acid + H2O (R01213, EC 2.3.3.13). Catalysed by 2-isopropylmalate synthase: leuA (P0M04_16070), leuA (P0M04_31400).
- (R)-Lactate => Pyruvate. (R)-Lactate + 2 Ferricytochrome c <=> Pyruvate + 2 Ferrocytochrome c + 2 H+ (R00197, EC 1.1.2.4). Catalysed by D-lactate dehydrogenase (cytochrome): P0M04_06145.
- (R)-Lactate <=> Pyruvate. (R)-Lactate + NAD+ <=> Pyruvate + NADH + H+ (R00704, EC 1.1.1.28). Catalysed by D-lactate dehydrogenase: P0M04_31625.
- Phosphoenolpyruvate => Pyruvate. Nucleoside triphosphate + Pyruvate <=> NDP + Phosphoenolpyruvate (R02320, EC 2.7.1.40). Catalysed by pyruvate kinase: pyk.
- Oxaloacetate <=> Phosphoenolpyruvate. GTP + Oxaloacetate <=> GDP + Phosphoenolpyruvate + CO2 (R00431, EC 4.1.1.32). Catalysed by phosphoenolpyruvate carboxykinase (GTP): P0M04_10115.
- Oxaloacetate <=> Phosphoenolpyruvate. ITP + Oxaloacetate <=> IDP + Phosphoenolpyruvate + CO2 (R00726, EC 4.1.1.32). Catalysed by phosphoenolpyruvate carboxykinase (GTP): P0M04_10115.
- (S)-Malate <=> Fumarate. (S)-Malate <=> Fumarate + H2O (R01082, EC 4.2.1.2). Catalysed by fumarate hydratase, class I: P0M04_01850; fumarate hydratase, class II: fumC (P0M04_00915).
- (S)-Lactate => Pyruvate. (S)-Lactate + 2 Ferricytochrome c <=> Pyruvate + 2 Ferrocytochrome c + 2 H+ (R00196, EC 1.1.2.3). Catalysed by L-lactate dehydrogenase (cytochrome): lldD (P0M04_29915).
- Ethanol <=> Acetaldehyde. Ethanol + NADP+ <=> Acetaldehyde + NADPH + H+ (R00746, EC 1.1.1.2). Catalysed by alcohol/geraniol dehydrogenase (NADP+): P0M04_14115; alcohol dehydrogenase (NADP+): P0M04_22820.
- Acetaldehyde <=> Acetyl-CoA. Acetaldehyde + CoA + NAD+ <=> Acetyl-CoA + NADH + H+ (R00228, EC 1.2.1.10). Catalysed by acetaldehyde dehydrogenase: P0M04_05505; acetaldehyde/propanal dehydrogenase: P0M04_30660.
- Acetaldehyde <=> Acetate. Acetaldehyde + NAD+ + H2O <=> Acetate + NADH + H+ (R00710, EC 1.2.1.3). Catalysed by aldehyde dehydrogenase (NAD+): P0M04_03010, P0M04_04865, P0M04_16280, P0M04_19445.
- Acetaldehyde <=> Acetate. Acetaldehyde + NADP+ + H2O <=> Acetate + NADPH + H+ (R00711, EC 1.2.1.-). Catalysed by aldehyde dehydrogenase: P0M04_04960.
- Ethanol <=> Acetaldehyde. Ethanol + NAD+ <=> Acetaldehyde + NADH + H+ (R00754, EC 1.1.1.1). Catalysed by S-(hydroxymethyl)glutathione dehydrogenase / alcohol dehydrogenase: P0M04_04235.
- (R)-S-Lactoylglutathione => (R)-Lactate. (R)-S-Lactoylglutathione + H2O <=> Glutathione + (R)-Lactate (R01736, EC 3.1.2.6). Catalysed by hydroxyacylglutathione hydrolase: gloB (P0M04_27480).
- (R)-Lactaldehyde <=> Methylglyoxal. (R)-Lactaldehyde + NAD+ <=> Methylglyoxal + NADH + H+ (R02527, EC 1.1.1.79). Catalysed by glyoxylate/hydroxypyruvate reductase: P0M04_09455, P0M04_16355.
- (R)-S-Lactoylglutathione <=> Methylglyoxal. (R)-S-Lactoylglutathione <=> Glutathione + Methylglyoxal (R02530, EC 4.4.1.5). Catalysed by lactoylglutathione lyase: gloA (P0M04_11505).
- Ethanol <=> Acetaldehyde. Ethanol + 2 Ferricytochrome c <=> 2 Ferrocytochrome c + Acetaldehyde + 2 H+ (R05198, EC 1.1.2.8). Catalysed by alcohol dehydrogenase (cytochrome c): P0M04_04950.

The pathway described above: Pyruvate metabolism - Telluria mixta
KEGG pathway tmj00620
Class: Metabolism > Carbohydrate metabolism

Modules complete in this genome
- Phosphate acetyltransferase-acetate kinase pathway, acetyl-CoA => acetate (M00579)
- CAM (Crassulacean acid metabolism), dark (M00168)
- Pyruvate oxidation, pyruvate => acetyl-CoA (M00307)
